Solute transport > channels > VIC superfamily > voltage-gated potassium cation channel (AKT/SKOR/GORK)
Panicum hallii, MapMan bin assignment (PLAZA 5.0)

Identifier: 24.3.2.2
Parent bin: Solute transport > channels > VIC superfamily

Genes assigned to this bin (9):
Pahal.1G104500, Pahal.2G041400, Pahal.3G270800, Pahal.4G275400, Pahal.5G153800, Pahal.5G180100, Pahal.5G226500, Pahal.5G518300, Pahal.7G164200
